Thiamine biosynthesis in Ureaplasma parvum serovar 3 ATCC 700970

Genome GCF_000006625.1 (Mycoplasmota); 1 of 11 orthologous groups present.

- ThiI, Adenylyl- and sulfurtransferase ThiI (COG0301; EC 2.8.1.4): UU_RS02200 (WP_006689025.1, 390 aa)
Not found in this genome: ThiC (COG0422), ThiD (COG0351), ThiS (COG2104), ThiE (COG0352), ThiG (COG2022), ThiH (COG1060), ThiL (COG0611), ThiM (COG2145), ThiN (COG1564), ThiR (COG1992)
